Organism: Corynebacterium falsenii. Proteins placed by automatic annotation (unreviewed entries).

Other members. Genes: efp (D3M95_04105, A0A418Q8I2)

Pathway: polypeptide chain elongation (protein biosynthesis) in Corynebacterium falsenii.
